MapMan bin: Coenzyme metabolism > molybdenum cofactor biosynthesis > precursor Z biosynthesis
Species: Ananas comosus
Database: MapMan bin assignment (PLAZA 5.0)
Identifier: 7.1.1
Parent bin: Coenzyme metabolism > molybdenum cofactor biosynthesis
Child terms with annotated genes: Coenzyme metabolism > molybdenum cofactor biosynthesis > precursor Z biosynthesis > cyclic pyranopterin monophosphate synthase (CNX2) (2); Coenzyme metabolism > molybdenum cofactor biosynthesis > precursor Z biosynthesis > accessory protein (CNX3) (1)

Coenzyme metabolism > molybdenum cofactor biosynthesis > precursor Z biosynthesis > cyclic pyranopterin monophosphate synthase (CNX2) (2):
Aco015685, Aco022647

Coenzyme metabolism > molybdenum cofactor biosynthesis > precursor Z biosynthesis > accessory protein (CNX3) (1):
Aco010835
